Organism: Zobellella endophytica. Proteins placed by automatic annotation (unreviewed entries).

Member: aconitate hydratase (EC 4.2.1.3); 2-methylisocitrate dehydratase (EC 4.2.1.99). Genes: acnB (C7H85_06800, A0A2P7R7Z6), acnB (C7H85_08335, A0A2P7R8U0)
  citrate = D-threo-isocitrate [RHEA:10336]
  (2S,3R)-3-hydroxybutane-1,2,3-tricarboxylate = 2-methyl-cis-aconitate + H2O [RHEA:17941]
Member: methylisocitrate lyase (EC 4.1.3.30). Genes: prpB (C7H85_09975, A0A2P7R656)
  (2S,3R)-3-hydroxybutane-1,2,3-tricarboxylate = pyruvate + succinate [RHEA:16809]
Member: 2-methylcitrate dehydratase (EC 4.2.1.79). Genes: prpD (C7H85_09965, A0A2P7R660)
  (2S,3S)-2-methylcitrate = 2-methyl-cis-aconitate + H2O [RHEA:17725]

Pathway: propanoate degradation (organic acid metabolism) in Zobellella endophytica.
